Organism: Vigna radiata
Source: PlantRegMap
Method: promoter motif matches that lie in conserved elements or pass the FunTFBS conservation filter

Targets with a functional binding site (FunTFBS) (15):
Vradi0007s01700, Vradi0153s00440, Vradi0184s00250, Vradi01g04470, Vradi0278s00030, Vradi02g05600, Vradi03g00650, Vradi04g00590, Vradi06g06140, Vradi06g11290, Vradi06g14570, Vradi07g17100, Vradi07g21850, Vradi09g07330, Vradi10g03810

Targets with a motif in a conserved element (53):
Vradi0111s00360, Vradi0131s00100, Vradi0161s00270, Vradi0165s00140, Vradi0179s00010, Vradi01g04660, Vradi01g10890, Vradi01g10940, Vradi01g14350, Vradi0236s00020, Vradi02g00930, Vradi02g00990, Vradi02g07220, Vradi02g09360, Vradi02g09640, Vradi02g12950, Vradi02g12960, Vradi03g07190, Vradi03g08480, Vradi03g08740, Vradi03g09740, Vradi0421s00010, Vradi04g02310, Vradi04g03050, Vradi04g07030,
Vradi04g07720, Vradi04g07820, Vradi04g10400, Vradi05g00260, Vradi05g02290, Vradi05g05430, Vradi05g06190, Vradi05g19560, Vradi05g20560, Vradi06g09670, Vradi07g03550, Vradi07g08040, Vradi07g09950, Vradi07g10540, Vradi07g19430, Vradi07g19880, Vradi07g20320, Vradi07g30230, Vradi08g03050, Vradi09g01270, Vradi09g03330, Vradi10g01150, Vradi10g02820, Vradi10g08120, Vradi10g08520,
Vradi10g08560, Vradi10g09010, Vradi10g11010

Regulon: Vradi01g03120 targets
